# Sulfur metabolism - Brevundimonas sp. AJA228-03
KEGG pathway brea00920
Organism: Brevundimonas sp. AJA228-03 (Prokaryotes > Bacteria > Alphaproteobacteria > Brevundimonas)
Genes are placed on KEGG's reference pathway by orthology. The organism may not use every step.
Class: Metabolism > Energy metabolism

Cysteine biosynthesis, serine => cysteine (module M00021, complete in this genome)
1. L-Serine => O-Acetyl-L-serine. L-Serine + Acetyl-CoA <=> O-Acetyl-L-serine + CoA (R00586, EC 2.3.1.30). Catalysed by serine O-acetyltransferase: cysE (HZ989_07080).
2. O-Acetyl-L-serine + Hydrogen sulfide => L-Cysteine. O-Acetyl-L-serine + Hydrogen sulfide <=> L-Cysteine + Acetate (R00897, EC 2.5.1.47). Catalysed by cysteine synthase: HZ989_12190, cysK (HZ989_13440).

Dimethylsulfoniopropionate (DMSP) degradation, demethylation pathway, DMSP => methanethiol (module M00990, partly present)
1. S,S-Dimethyl-beta-propiothetin => 3-(Methylthio)propanoate. Reaction R10333. No gene is listed for this step.
2. 3-(Methylthio)propanoate => 3-(Methylthio)propanoyl-CoA. ATP + 3-(Methylthio)propanoate + CoA <=> AMP + Diphosphate + 3-(Methylthio)propanoyl-CoA (R10820, EC 6.2.1.44). Catalysed by 3-(methylthio)propionyl---CoA ligase: HZ989_11140.
3. 3-(Methylthio)propanoyl-CoA => 3-(Methylthio)acryloyl-CoA. 3-(Methylthio)propanoyl-CoA + Acceptor <=> 3-(Methylthio)acryloyl-CoA + Reduced acceptor (R11130, EC 1.3.99.41). Catalysed by 3-(methylsulfanyl)propanoyl-CoA dehydrogenase: HZ989_11890, HZ989_14855.
4. 3-(Methylthio)acryloyl-CoA => Methanethiol + Acetaldehyde. Reaction R10936. No gene is listed for this step.

Further reactions
- Sulfate <=> Adenylyl sulfate. ATP + Sulfate <=> Diphosphate + Adenylyl sulfate (R00529, EC 2.7.7.4). Catalysed by bifunctional enzyme CysN/CysC: cysC (HZ989_00690); sulfate adenylyltransferase subunit 2: cysD (HZ989_00695).
- Adenylyl sulfate => 3'-Phosphoadenylyl sulfate. ATP + Adenylyl sulfate <=> ADP + 3'-Phosphoadenylyl sulfate (R00509, EC 2.7.1.25). Catalysed by bifunctional enzyme CysN/CysC: cysC.
- 3'-Phosphoadenylyl sulfate => Adenylyl sulfate. 3'-Phosphoadenylyl sulfate + H2O <=> Adenylyl sulfate + Orthophosphate (R00508, EC 3.1.3.7). Catalysed by 3'(2'), 5'-bisphosphate nucleotidase: cysQ (HZ989_13500).
- O-Succinyl-L-homoserine + Hydrogen sulfide => Succinate + L-Homocysteine. O-Succinyl-L-homoserine + Hydrogen sulfide <=> L-Homocysteine + Succinate (R01288, EC 2.5.1.48). Catalysed by cystathionine gamma-synthase: metB (HZ989_13870).
- Thiosulfate => Sulfite. Thiosulfate + Cyanide ion <=> Sulfite + Thiocyanate (R01931, EC 2.8.1.1). Catalysed by thiosulfate/3-mercaptopyruvate sulfurtransferase: sseA (HZ989_09765).
- L-Homoserine => O-Succinyl-L-homoserine. Succinyl-CoA + L-Homoserine <=> CoA + O-Succinyl-L-homoserine (R01777, EC 2.3.1.46). Catalysed by homoserine O-acetyltransferase/O-succinyltransferase: HZ989_13865.
- Dimethyl sulfone => Methanesulfonic acid. Dimethyl sulfone + 2 Reduced FMN + 2 Oxygen <=> Methanesulfonic acid + Formaldehyde + 2 FMN + 2 H2O (R10203, EC 1.14.14.35). Catalysed by dimethylsulfone monooxygenase: HZ989_00750.

Modules complete in this genome
- Cysteine biosynthesis, serine => cysteine (M00021)
